Myo-inositol biosynthesis

Organism: Fragaria vesca
Source: Plant Reactome R-FVE-1119378; GO: inositol biosynthetic process (GO:0006021)

Inferred computationally, by protein orthology, from the curated rice pathway; names of forms and residue numbers follow that pathway's proteins.

Parent pathway: Secondary metabolism

Steps:

1. Conversion of Glu-6P into Inositol-3P
Equation: Glc6P => I3P
Takes place in: cytosol
Catalysed by: mrna16378.1-v1.0-hybrid, inositol-3-phosphate synthase activity (EC 5.5.1.4)
Where:
  Glc6P = D-glucopyranose 6-phosphate
  I3P = 1D-myo-inositol 3-phosphate
Leads on, in another pathway, to: Conversion of Inositol-3P into InsP2 (in Phytic acid biosynthesis (lipid-independent))

Members (1): mrna16378.1-v1.0-hybrid